AMP biosynthesis via de novo pathway in Secundilactobacillus folii

Class: Purine metabolism. Proteins placed by automatic annotation (unreviewed entries).

Sub-pathway: AMP from IMP
Step 1 of 2: adenylosuccinate synthase (EC 6.3.4.4). Genes: purA (GM612_09045, A0A7X2XW66)
  IMP + L-aspartate + GTP = N(6)-(1,2-dicarboxyethyl)-AMP + GDP + phosphate + 2 H(+) [RHEA:15753]
Step 2 of 2: adenylosuccinate lyase (EC 4.3.2.2). Genes: purB (GM612_09050, A0A7X2XWG3)
  (2S)-2-[5-amino-1-(5-phospho-beta-D-ribosyl)imidazole-4-carboxamido]succinate = 5-amino-1-(5-phospho-beta-D-ribosyl)imidazole-4-carboxamide + fumarate [RHEA:23920]
  N(6)-(1,2-dicarboxyethyl)-AMP = fumarate + AMP [RHEA:16853]
